EMBL GEMs Streptosporangium amethystogenes NRRL B 2639: Transport, extracellular
Organism: Streptosporangium amethystogenes NRRL B 2639
29 reactions and 23 genes.
The model file names no subsystems; reactions are grouped by the subsystem or pathway that their identifiers have in BiGG, VMH, KEGG or MetaCyc, so a group may be only a fragment of its pathway.

1. 4 aminobutyrate reversible transport in via proton symport (ABUTt2r)
   4-Aminobutanoate [extracellular space] + H+ [extracellular space] <-> 4-Aminobutanoate [cytosol] + H+ [cytosol]
   Genes: WP_051752324.1

2. Acetaldehyde reversible transport (ACALDt)
   Acetaldehyde [extracellular space] <-> Acetaldehyde [cytosol]
   Genes: none (spontaneous)

3. N-acetylneuraminate proton symport (ACNAMt2)
   N-Acetylneuraminate [extracellular space] + H+ [extracellular space] -> N-Acetylneuraminate [cytosol] + H+ [cytosol]
   Genes: WP_051753639.1

4. D arabinose reversible transport (ARAB_Dt)
   D Arabinose [extracellular space] <-> D Arabinose [cytosol]

5. L arganine reversible transport via proton symport (ARGt2r)
   L-Arginine [extracellular space] + H+ [extracellular space] -> L-Arginine [cytosol] + H+ [cytosol]
   Genes: WP_030914710.1

6. ARGtiDF (ARGt5r)
   L-Arginine [extracellular space] <-> L-Arginine [cytosol]
   Genes: WP_084195761.1

7. Benzoate transport (diffusion) (BZt)
   Benzoate [extracellular space] <-> Benzoate [cytosol]
   Genes: none (spontaneous)

8. CAATPS
   ATP [cytosol] + 2 Calcium [cytosol] + H2O [cytosol] -> ADP [cytosol] + Phosphate [cytosol] + 2 Calcium [extracellular space] + H+ [extracellular space]
   Genes: WP_030907273.1

9. CO2 transporter via diffusion (CO2t)
   CO2 [extracellular space] <-> CO2 [cytosol]
   Genes: none (spontaneous)

10. D-glucose transport in via proton symport (GLCt2)
   D-Glucose [extracellular space] + H+ [extracellular space] -> D-Glucose [cytosol] + H+ [cytosol]
   Genes: WP_030905193.1

11. Glyceraldehyde facilitated diffusion (GLYALDt)
   D-Glyceraldehyde [extracellular space] <-> D-Glyceraldehyde [cytosol]
   Genes: WP_030907158.1

12. Glycerol transport via channel (GLYCt)
   Glycerol [cytosol] <-> Glycerol [extracellular space]
   Genes: WP_030907158.1

13. Guanine reversible transport via proton symport (GUAt2r)
   Guanine [extracellular space] + H+ [extracellular space] -> Guanine [cytosol] + H+ [cytosol]
   Genes: WP_030922593.1

14. H2O transport via diffusion (H2Ot)
   H2O [extracellular space] <-> H2O [cytosol]
   Genes: none (spontaneous)

15. H2St
   Hydrogen sulfide [extracellular space] <-> Hydrogen sulfide [cytosol]
   Genes: none (spontaneous)

16. Hypoxanthine reversible transport via proton symport (HXANt2r)
   H+ [extracellular space] + Hypoxanthine [extracellular space] -> H+ [cytosol] + Hypoxanthine [cytosol]
   Genes: WP_030922593.1

17. Potassium reversible transport  via proton symport (Kt2r)
   H+ [extracellular space] + Potassium [extracellular space] -> H+ [cytosol] + Potassium [cytosol]
   Genes: WP_037970091.1 or WP_063766271.1 or (WP_037970091.1 and WP_084195300.1)

18. LYStiDF (LYSt5r)
   L-Lysine [extracellular space] <-> L-Lysine [cytosol]
   Genes: WP_084195761.1

19. Sodium proton antiporter  HNA is 11 (NAt3_1)
   Sodium [cytosol] + H+ [extracellular space] -> H+ [cytosol] + Sodium [extracellular space]
   Genes: WP_030923062.1 or WP_030923378.1 or WP_030923531.1 or WP_030923533.1 or WP_030923535.1 or WP_037971673.1

20. Ammonia reversible transport (NH4t)
   Ammonium [extracellular space] <-> Ammonium [cytosol]
   Genes: WP_030906293.1 or WP_084195584.1 (can also be spontaneous)

21. NO transport (diffusion) (NOt)
   Nitric oxide [extracellular space] <-> Nitric oxide [cytosol]

22. O2 transport  diffusion (O2t)
   O2 [extracellular space] <-> O2 [cytosol]
   Genes: none (spontaneous)

23. Ornithine transport via diffusion (ORNt)
   Ornithine [extracellular space] <-> Ornithine [cytosol]
   Genes: WP_084195761.1

24. Pantothenate reversible transport via proton symport (PNTOt2)
   H+ [extracellular space] + (R)-Pantothenate [extracellular space] <-> H+ [cytosol] + (R)-Pantothenate [cytosol]
   Genes: WP_030908179.1

25. L proline reversible transport via proton symport (PROt2r)
   H+ [extracellular space] + L-Proline [extracellular space] <-> H+ [cytosol] + L-Proline [cytosol]
   Genes: WP_051752595.1 or WP_051753639.1

26. Spermidine transport out via proton antiport (SPMDt3)
   Spermidine [cytosol] + H+ [extracellular space] -> H+ [cytosol] + Spermidine [extracellular space]
   Genes: WP_051753698.1

27. Succinate transport via proton symport (SUCCt2r)
   H+ [extracellular space] + Succinate [extracellular space] <-> H+ [cytosol] + Succinate [cytosol]
   Genes: WP_030924940.1

28. Urea transport via facilitate diffusion (UREAt)
   Urea [extracellular space] <-> Urea [cytosol]
   Genes: WP_030907158.1

29. Xanthine reversible transport (XANt)
   Xanthine [extracellular space] <-> Xanthine [cytosol]